Organism: Tessaracoccus oleiagri. Proteins placed by automatic annotation (unreviewed entries).

Member: anhydro-N-acetylmuramic acid kinase (EC 2.7.1.170). Genes: anmK (SAMN04488242_2608, A0A1G9MG95)
  1,6-anhydro-N-acetyl-beta-muramate + ATP + H2O = N-acetyl-D-muramate 6-phosphate + ADP + H(+) [RHEA:24952]

Pathway: 1,6-anhydro-N-acetylmuramate degradation (amino-sugar metabolism) in Tessaracoccus oleiagri.
